Chromatin organisation > nucleosome remodeling > ISWI chromatin remodeling complexes > ISWI-CRA complex > component RINGLET/RLT
Marchantia polymorpha, MapMan bin assignment (PLAZA 5.0)

Identifier: 12.4.2.3.1
Parent bin: Chromatin organisation > nucleosome remodeling > ISWI chromatin remodeling complexes > ISWI-CRA complex

Genes assigned to this bin (1):
- Mapoly0005s0159
